Acarbose and validamycin biosynthesis - Streptomyces galilaeus
KEGG pathway sgal00525
Organism: Streptomyces galilaeus (Prokaryotes > Bacteria > Actinomycetota > Streptomyces)
Derived from the reference map by orthology, which does not show that the pathway is active here.
Class: Metabolism > Biosynthesis of other secondary metabolites

[Reactions]
  D-Glucose 1-phosphate => dTDP-glucose. dTTP + D-Glucose 1-phosphate <=> Diphosphate + dTDP-glucose (R02328, EC 2.7.7.24). Catalysed by glucose-1-phosphate thymidylyltransferase: rfbA (CP966_29025).
  dTDP-glucose => dTDP-4-oxo-6-deoxy-D-glucose. dTDP-glucose <=> dTDP-4-oxo-6-deoxy-D-glucose + H2O (R06513, EC 4.2.1.46). Catalysed by dTDP-glucose 4,6-dehydratase: rfbB (CP966_28990).
